Porphyrin metabolism - Cytophaga hutchinsonii
KEGG pathway chu00860
Organism: Cytophaga hutchinsonii (Prokaryotes > Bacteria > Bacteroidota > Cytophaga)
Projected from a reference pathway through KEGG orthologs, so not all of it need apply to this organism.
Class: Metabolism > Metabolism of cofactors and vitamins

Porphyrins are a group of chemical compounds with the backbone ring structure consisting of four linked pyrrole units. Metal complexes of porphyrins, as well as those of corrinoids with the one-carbon shorter ring structure, play important biological roles. They include iron-containing heme, magnesium-containing chlorophyll, nickel-containing coenzyme F430 and cobalt-containing cobamide (such as vitamin B12 coenzyme) as shown in this map.

## Heme biosynthesis, plants and bacteria, glutamate => heme (module M00121, complete in this genome)
(1) L-Glutamate => L-Glutamyl-tRNA(Glu). tRNA(Glu) + L-Glutamate + ATP <=> L-Glutamyl-tRNA(Glu) + Diphosphate + AMP (R05578, EC 6.1.1.17). Catalysed by glutamyl-tRNA synthetase: gltX (CHU_3373).
(2) L-Glutamyl-tRNA(Glu) => (S)-4-Amino-5-oxopentanoate. L-Glutamyl-tRNA(Glu) + NADPH + H+ <=> (S)-4-Amino-5-oxopentanoate + tRNA(Glu) + NADP+ (R04109, EC 1.2.1.70). Catalysed by glutamyl-tRNA reductase: hemA (CHU_0333).
(3) (S)-4-Amino-5-oxopentanoate => 5-Aminolevulinate. 5-Aminolevulinate <=> (S)-4-Amino-5-oxopentanoate (R02272, EC 5.4.3.8). Catalysed by glutamate-1-semialdehyde 2,1-aminomutase: hemL (CHU_0936).
(4) 5-Aminolevulinate => Porphobilinogen. 2 5-Aminolevulinate <=> Porphobilinogen + 2 H2O (R00036, EC 4.2.1.24). Catalysed by porphobilinogen synthase: hemB (CHU_0646).
(5) Porphobilinogen => Hydroxymethylbilane. 4 Porphobilinogen + H2O <=> Hydroxymethylbilane + 4 Ammonia (R00084, EC 2.5.1.61). Catalysed by hydroxymethylbilane synthase: hemC (CHU_0492).
(6) Hydroxymethylbilane => Uroporphyrinogen III. Hydroxymethylbilane <=> Uroporphyrinogen III + H2O (R03165, EC 4.2.1.75). Catalysed by uroporphyrinogen-III synthase: hemD (CHU_0169).
(7) Uroporphyrinogen III => Coproporphyrinogen III. Uroporphyrinogen III <=> Coproporphyrinogen III + 4 CO2 (R03197, EC 4.1.1.37). Catalysed by uroporphyrinogen decarboxylase: hemE (CHU_0774).
(8) Coproporphyrinogen III => Protoporphyrinogen IX. Coproporphyrinogen III + Oxygen <=> Protoporphyrinogen IX + 2 CO2 + 2 H2O (R03220, EC 1.3.3.3). Catalysed by coproporphyrinogen III oxidase: hemF (CHU_1918). Alternatively: Coproporphyrinogen III + 2 S-Adenosyl-L-methionine <=> Protoporphyrinogen IX + 2 CO2 + 2 L-Methionine + 2 5'-Deoxyadenosine (R06895, EC 1.3.98.3). Catalysed by oxygen-independent coproporphyrinogen III oxidase: hemN (CHU_1144).
(9) Protoporphyrinogen IX => Protoporphyrin. Protoporphyrinogen IX + 3 Oxygen <=> Protoporphyrin + 3 Hydrogen peroxide (R03222, EC 1.3.3.4). Catalysed by protoporphyrinogen/coproporphyrinogen III oxidase: CHU_1574.
(10) Protoporphyrin => Heme. Protoporphyrin + Fe2+ <=> Heme + 2 H+ (R00310, EC 4.98.1.1). Catalysed by protoporphyrin/coproporphyrin ferrochelatase: hemH (CHU_3490).

## Heme biosynthesis, bacteria, glutamyl-tRNA => coproporphyrin III => heme (module M00926, partly present)
(1) L-Glutamyl-tRNA(Glu) => (S)-4-Amino-5-oxopentanoate. Reaction R04109 (hemA), as in step 2 of module M00121.
(2) (S)-4-Amino-5-oxopentanoate => 5-Aminolevulinate. Reaction R02272 (hemL), as in step 3 of module M00121.
(3) 5-Aminolevulinate => Porphobilinogen. Reaction R00036 (hemB), as in step 4 of module M00121.
(4) Porphobilinogen => Hydroxymethylbilane. Reaction R00084 (hemC), as in step 5 of module M00121.
(5) Hydroxymethylbilane => Uroporphyrinogen III. Reaction R03165 (hemD), as in step 6 of module M00121.
(6) Uroporphyrinogen III => Coproporphyrinogen III. Reaction R03197 (hemE), as in step 7 of module M00121.
(7) Coproporphyrinogen III => Coproporphyrin III. Coproporphyrinogen III + 3 Oxygen <=> Coproporphyrin III + 3 Hydrogen peroxide (R04178, EC 1.3.3.15). Catalysed by protoporphyrinogen/coproporphyrinogen III oxidase: CHU_1574.
(8) Coproporphyrin III => Fe-coproporphyrin III. Fe-coproporphyrin III + 2 H+ <=> Coproporphyrin III + Fe2+ (R11329, EC 4.99.1.9). Catalysed by protoporphyrin/coproporphyrin ferrochelatase: hemH.
(9) Fe-coproporphyrin III => Heme. Reaction R11522. No gene is listed for this step.

## Siroheme biosynthesis, glutamyl-tRNA => siroheme (module M00846, partly present)
(1) L-Glutamyl-tRNA(Glu) => (S)-4-Amino-5-oxopentanoate. Reaction R04109 (hemA), as in step 2 of module M00121.
(2) (S)-4-Amino-5-oxopentanoate => 5-Aminolevulinate. Reaction R02272 (hemL), as in step 3 of module M00121.
(3) 5-Aminolevulinate => Porphobilinogen. Reaction R00036 (hemB), as in step 4 of module M00121.
(4) Porphobilinogen => Hydroxymethylbilane. Reaction R00084 (hemC), as in step 5 of module M00121.
(5) Hydroxymethylbilane => Uroporphyrinogen III. Reaction R03165 (hemD), as in step 6 of module M00121.
(6) Uroporphyrinogen III => Precorrin 2. 2 S-Adenosyl-L-methionine + Uroporphyrinogen III <=> 2 S-Adenosyl-L-homocysteine + Precorrin 2 (R03194, EC 2.1.1.107). Catalysed by uroporphyrin-III C-methyltransferase: cysG (CHU_2636).
(7) Precorrin 2 => Sirohydrochlorin. Precorrin 2 + NAD+ <=> Sirohydrochlorin + NADH + H+ (R03947, EC 1.3.1.76). Catalysed by precorrin-2 dehydrogenase: cysG (CHU_2635).
(8) Sirohydrochlorin => Siroheme. Reaction R02864. No gene is listed for this step.

## Further reactions
* Cob(II)yrinate a,c diamide => Adenosyl cobyrinate a,c diamide. 2 ATP + 2 Cob(II)yrinate a,c diamide + [Reduced NADPH---hemoprotein reductase] <=> 2 Triphosphate + 2 Adenosyl cobyrinate a,c diamide + [Oxidized NADPH---hemoprotein reductase] (R12184, EC 2.5.1.17). Catalysed by cob(I)alamin adenosyltransferase: pduO (CHU_2831).
* Cob(I)yrinate a,c diamide => Adenosyl cobyrinate a,c diamide. Cob(I)yrinate a,c diamide + ATP <=> Adenosyl cobyrinate a,c diamide + Triphosphate (R05220, EC 2.5.1.17). Catalysed by cob(I)alamin adenosyltransferase: pduO.
* Uroporphyrinogen I => Coproporphyrinogen I. Uroporphyrinogen I <=> Coproporphyrinogen I + 4 CO2 (R04972, EC 4.1.1.37). Catalysed by uroporphyrinogen decarboxylase: hemE.
* Protoporphyrin => Magnesium protoporphyrin. ATP + Protoporphyrin + Magnesium cation + H2O <=> ADP + Orthophosphate + Magnesium protoporphyrin + 2 H+ (R03877, EC 6.6.1.1). Catalysed by magnesium chelatase subunit I: yifB (CHU_3739).
* Heme => Heme O. Heme + H2O + trans,trans-Farnesyl diphosphate <=> Heme O + Diphosphate (R07411, EC 2.5.1.141). Catalysed by heme o synthase: cox15 (CHU_2204).
* Heme O => Heme A. Heme O + H2O + 2 Acceptor <=> Heme A + 2 Reduced acceptor (R07412, EC 1.17.99.9). Catalysed by heme a synthase: CHU_2205.
* Cob(I)alamin => Cobamide coenzyme. ATP + Cob(I)alamin <=> Triphosphate + Cobamide coenzyme (R01492, EC 2.5.1.17). Catalysed by cob(I)alamin adenosyltransferase: pduO.
* Cobinamide => Adenosyl cobinamide. ATP + Cobinamide <=> Triphosphate + Adenosyl cobinamide (R07268, EC 2.5.1.17). Catalysed by cob(I)alamin adenosyltransferase: pduO.

## Modules complete in this genome
* Heme biosynthesis, plants and bacteria, glutamate => heme (M00121)
